L-tryptophan biosynthesis in Micromonospora arida

Class: Amino-acid biosynthesis. Proteins placed by automatic annotation (unreviewed entries).

Sub-pathway: L-tryptophan from chorismate
Step 1 of 5: anthranilate synthase (EC 4.1.3.27). Genes: trpE (DLJ58_04505, A0A3N9XJ64)
  chorismate + L-glutamine = anthranilate + pyruvate + L-glutamate + H(+) [RHEA:21732]
Step 2 of 5: anthranilate phosphoribosyltransferase (EC 2.4.2.18). Genes: trpD (DLJ58_19815, A0A3N9XMR6)
  N-(5-phospho-beta-D-ribosyl)anthranilate + diphosphate = 5-phospho-alpha-D-ribose 1-diphosphate + anthranilate [RHEA:11768]
Step 4 of 5: indole-3-glycerol-phosphate synthase (EC 4.1.1.48). Genes: trpC (DLJ58_04520, A0A3N9XJH7)
  1-(2-carboxyphenylamino)-1-deoxy-D-ribulose 5-phosphate + H(+) = (1S,2R)-1-C-(indol-3-yl)glycerol 3-phosphate + CO2 + H2O [RHEA:23476]
Step 5 of 5: tryptophan synthase (EC 4.2.1.20). Genes: trpB (DLJ58_18690, A0A3N9X5B5), trpA (DLJ58_18695, A0A3N9X5X9), trpA (DLJ58_04530, A0A3N9XIU4), trpB (DLJ58_04525, A0A3N9XZJ1)
  (1S,2R)-1-C-(indol-3-yl)glycerol 3-phosphate + L-serine = D-glyceraldehyde 3-phosphate + L-tryptophan + H2O [RHEA:10532]
